Chromatin organisation > nucleosome remodeling > ISWI chromatin remodeling complexes
Malus domestica, MapMan bin assignment (PLAZA 5.0)

Identifier: 12.4.2
Parent bin: Chromatin organisation > nucleosome remodeling
Child terms with annotated genes: Chromatin organisation > nucleosome remodeling > ISWI chromatin remodeling complexes > shared ATPase component (CHR11/CHR17) (2); Chromatin organisation > nucleosome remodeling > ISWI chromatin remodeling complexes > ISWI-CDM complex (5); Chromatin organisation > nucleosome remodeling > ISWI chromatin remodeling complexes > ISWI-CRA complex (6); Chromatin organisation > nucleosome remodeling > ISWI chromatin remodeling complexes > ISWI-CDD complex (5)

Chromatin organisation > nucleosome remodeling > ISWI chromatin remodeling complexes > shared ATPase component (CHR11/CHR17) (2):
MD13G1172500 MD16G1173900

Chromatin organisation > nucleosome remodeling > ISWI chromatin remodeling complexes > ISWI-CDM complex (5):
- MD03G1132800
- MD11G1187100
- MD05G1121700
- MD03G1169900
- MD11G1155100

Chromatin organisation > nucleosome remodeling > ISWI chromatin remodeling complexes > ISWI-CRA complex (6):
MD09G1173700, MD10G1159800, MD05G1310200, MD05G1171600, MD17G1153300, MD10G1289100

Chromatin organisation > nucleosome remodeling > ISWI chromatin remodeling complexes > ISWI-CDD complex (5):
MD09G1085300, MD06G1185100, MD08G1131900, MD15G1138200, MD14G1191000
